# Chromatin organisation > post-translational histone modification > histone acetylation > NuA4 histone acetyltransferase complex > assembly platform

Organism: Glycine max
Source: MapMan bin assignment (MapMan store resource 533)

Chromatin organisation > post-translational histone modification > histone acetylation > NuA4 histone acetyltransferase complex > assembly platform > platform component EAF1 (5):
LOC112997676, LOC100814315, LOC100779997, LOC100819248, LOC100811365

Chromatin organisation > post-translational histone modification > histone acetylation > NuA4 histone acetyltransferase complex > assembly platform > assembly platform component TRA1 (2):
- LOC100800422 (transformation/transcription domain-associated protein)
- LOC100819389 (transformation/transcription domain-associated protein)

Identifier: 12.3.2.1.2
Parent bin: Chromatin organisation > post-translational histone modification > histone acetylation > NuA4 histone acetyltransferase complex
Child terms with annotated genes: Chromatin organisation > post-translational histone modification > histone acetylation > NuA4 histone acetyltransferase complex > assembly platform > platform component EAF1 (5); Chromatin organisation > post-translational histone modification > histone acetylation > NuA4 histone acetyltransferase complex > assembly platform > assembly platform component TRA1 (2)
